Organism: Fusarium mexicanum. Proteins placed by automatic annotation (unreviewed entries).

Sub-pathway: phosphatidylethanolamine from CDP-diacylglycerol
Step 1 of 2: CDP-diacylglycerol--serine O-phosphatidyltransferase (EC 2.7.8.8). Genes: FMEXI_11535 (A0A8H5IDC2)
  a CDP-1,2-diacyl-sn-glycerol + L-serine = a 1,2-diacyl-sn-glycero-3-phospho-L-serine + CMP + H(+) [RHEA:16913]
Step 2 of 2: phosphatidylserine decarboxylase (EC 4.1.1.65). Genes: PSD1 (FMEXI_12464, A0A8H5MLN7), PSD2 (FMEXI_7201, A0A8H5MUR4)
  a 1,2-diacyl-sn-glycero-3-phospho-L-serine + H(+) = a 1,2-diacyl-sn-glycero-3-phosphoethanolamine + CO2 [RHEA:20828]

Not placed at a step:
Other members. Genes: FMEXI_12824 (A0A8H5I8Y3)

Pathway: phosphatidylethanolamine biosynthesis (phospholipid metabolism) in Fusarium mexicanum.
